Organism: Deinococcus detaillensis. Proteins placed by automatic annotation (unreviewed entries).

Sub-pathway: D-ribose 5-phosphate from D-ribulose 5-phosphate (non-oxidative stage)
Step 1 of 1: ribose-5-phosphate isomerase (EC 5.3.1.6). Genes: rpiA (FNU79_07720, A0A553V1I3)
  aldehydo-D-ribose 5-phosphate = D-ribulose 5-phosphate [RHEA:14657]

Sub-pathway: D-glyceraldehyde 3-phosphate and beta-D-fructose 6-phosphate from D-ribose 5-phosphate and D-xylulose 5-phosphate (non-oxidative stage)
Step 2 of 3: transaldolase (EC 2.2.1.2). Genes: tal (FNU79_04575, A0A553V403)
  D-sedoheptulose 7-phosphate + D-glyceraldehyde 3-phosphate = D-erythrose 4-phosphate + beta-D-fructose 6-phosphate [RHEA:17053]

Sub-pathway: D-ribulose 5-phosphate from D-glucose 6-phosphate (oxidative stage)
Step 1 of 3: glucose-6-phosphate dehydrogenase (NADP(+)) (EC 1.1.1.49); glucose-6-phosphate dehydrogenase [NAD(P)(+)] (EC 1.1.1.363). Genes: zwf (FNU79_06930, A0A553V1X7)
  D-glucose 6-phosphate + NADP(+) = 6-phospho-D-glucono-1,5-lactone + NADPH + H(+) [RHEA:15841]
Step 2 of 3: 6-phosphogluconolactonase (EC 3.1.1.31). Genes: pgl (FNU79_06920, A0A553V1Q0)
  6-phospho-D-glucono-1,5-lactone + H2O = 6-phospho-D-gluconate + H(+) [RHEA:12556]
Step 3 of 3: phosphogluconate dehydrogenase (NADP(+)-dependent, decarboxylating) (EC 1.1.1.44). Genes: gnd (FNU79_05245, A0A553V463)
  6-phospho-D-gluconate + NADP(+) = D-ribulose 5-phosphate + CO2 + NADPH [RHEA:10116]

Pathway: pentose phosphate pathway (carbohydrate degradation) in Deinococcus detaillensis.
